1-deoxy-D-xylulose 5-phosphate biosynthesis in Vibrio albus

Class: Metabolic intermediate biosynthesis. Proteins placed by automatic annotation (unreviewed entries).

Sub-pathway: 1-deoxy-D-xylulose 5-phosphate from D-glyceraldehyde 3-phosphate and pyruvate
Step 1 of 1: 1-deoxy-D-xylulose-5-phosphate synthase (EC 2.2.1.7). Genes: dxs (DI392_05120, A0A2U3BCJ4)
  D-glyceraldehyde 3-phosphate + pyruvate + H(+) = 1-deoxy-D-xylulose 5-phosphate + CO2 [RHEA:12605]
